S-adenosyl-L-methionine biosynthesis in Leucobacter massiliensis

Class: Amino-acid biosynthesis. Proteins placed by automatic annotation (unreviewed entries).

Sub-pathway: S-adenosyl-L-methionine from L-methionine
Step 1 of 1: methionine adenosyltransferase (EC 2.5.1.6). Genes: metK (B4915_04840, A0A2S9QQA3)
  L-methionine + ATP + H2O = S-adenosyl-L-methionine + phosphate + diphosphate [RHEA:21080]
